A KEGG organism pathway
Organism: Myotis myotis (greater mouse-eared bat) (Eukaryotes > Animals > Mammals > Chiroptera)
Derived from the reference map by orthology, which does not show that the pathway is active here.

## Interactions and regulation (reference wiring, genes placed by orthology)
- Key: -> activation, -| inhibition, => induced expression, =| repressed expression, --- binding, -+- dissociation, ..> indirect effect, -/- lost interaction, ... state change.
- Dopamine -> DRD2; DRD1; DRD5; DRD3/DRD4
- DRD2 -| TH (indirect effect)
- DRD5 -> GNAQ; GNAS/GNAL/118663143 [GNAS]
- GNAS/GNAL/118663143 [GNAS] -> ADCY5
- ADCY5 -> 3',5'-Cyclic AMP
- 3',5'-Cyclic AMP -> PRKACA/PRKACB
- PRKACA/PRKACB -> CREB1 group (CREB1, ATF2, ATF4, CREB3L3, CREB3L1, CREB3L2, CREB3, CREB3L4, CREB5, ATF6B, 118666845 [ATF4]); PPP1R1B; CACNA1C/CACNA1D; GRIN2A/GRIN2B; GRIA1 group (GRIA1, GRIA2, GRIA3, GRIA4) (phosphorylation)
- PRKACA/PRKACB -> MAPK11 group (MAPK11, MAPK13, MAPK14, MAPK9, MAPK10, MAPK8, 118652068 [JNK]) (indirect effect)
- PRKACA/PRKACB -| 118662034 [SCN1A] (phosphorylation)
- MAPK11 group -> FOS
- PPP1R1B -| PPP1CA group (PPP1CA, PPP1CB, PPP1CC, 118666814 [PPP1C])
- PPP1CA group -| CACNA1C/CACNA1D; GRIN2A/GRIN2B; GRIA1 group (dephosphorylation)
- GNAQ -> PLCB2 group (PLCB2, PLCB1, PLCB4, PLCB3)
- PLCB2 group -> D-myo-Inositol 1,4,5-trisphosphate; Diacylglycerol
- D-myo-Inositol 1,4,5-trisphosphate -> ITPR1/ITPR2/ITPR3
- Diacylglycerol -> PRKCA/PRKCB/PRKCG
- PRKCA/PRKCB/PRKCG -> FOS
- DRD1 -> GNAQ; GNAS/GNAL/118663143 [GNAS]
- DRD1 --- CALY
- DRD2 -> SLC6A3
- DRD2 -> GNAI1 group (GNAI1, GNAI2, GNAI3, GNAO1, GNB1, GNB2, GNB3, GNB4, GNB5, GNG2, GNG3, GNG4, GNG5, GNG7, GNG8, GNG10, GNG14, GNG12, GNG13, GNGT2, 118675794 [GNAI], 118653683 [GNG5], 118661166 [GNG5], 118663367 [GNG5], 118666631 [GNG5], 118673940 [GNG5], 118658043 [GNG10], 118666214 [GNG11], 118666579 [GNGT1]); the complex of ARRB1/ARRB2 + PPP2CB group (PPP2CB, PPP2CA, PPP2R1A, PPP2R1B, PPP2R2B, PPP2R2A, PPP2R2C, PPP2R2D, PPP2R3B, PPP2R3A, PPP2R3C, PPP2R5E, PPP2R5D, PPP2R5C, PPP2R5B, PPP2R5A)
- GNAI1 group -> KCNJ3 group (KCNJ3, KCNJ6, KCNJ9, KCNJ5); PLCB2 group
- GNAI1 group -| CACNA1A/CACNA1B; 118662034 [SCN1A]; ADCY5
- DRD3/DRD4 -> GNAI1 group
- Calcium cation -> CALM3 group (CALM3, CALML4, CALML6, CALM1, CALM2, 118658241 [CALM], 118664770 [CALM], 118665751 [CALM], 118672571 [CALM], 118677428 [CALM]); PRKCA/PRKCB/PRKCG; CREB1 group
- CALM3 group -> PPP3CC/PPP3CB/PPP3CA; CAMK2D group (CAMK2D, CAMK2A, CAMK2B, CAMK2G)
- PPP3CC/PPP3CB/PPP3CA -| PPP1R1B; CACNA1C/CACNA1D (dephosphorylation)
- PPP2CB group -| AKT1/AKT2/AKT3 (dephosphorylation)
- AKT1/AKT2/AKT3 -| GSK3A/GSK3B (phosphorylation)
- GSK3A/GSK3B -| GRIN2A/GRIN2B; the complex of KIF5A/KIF5C/KIF5B + GRIA1 group (indirect effect)
- GSK3A/GSK3B -> the complex of CLOCK + BMAL1 (indirect effect)

## Genes
- 118653905: amine oxidase [flavin-containing] A-like [K00274; EC 1.4.3.4]
- MAOB (118654668): amine oxidase [flavin-containing] B [K00274; EC 1.4.3.4]
- TH (118659614): tyrosine 3-monooxygenase [K00501; EC 1.14.16.2]
- 118664704: LOW QUALITY PROTEIN: transmembrane O-methyltransferase homolog [K00545; EC 2.1.1.6]
- COMT (118678103): catechol O-methyltransferase [K00545; EC 2.1.1.6]
- DDC (118665896): aromatic-L-amino-acid decarboxylase isoform X1 [K01593; EC 4.1.1.28, 4.1.1.105]
- CALM3 (118652797): calmodulin-3 [K02183]
- CALML4 (118654466): calmodulin-like protein 4 isoform X1 [K02183]
- CALML6 (118655601): calmodulin-like protein 6 [K02183]
- 118658241: neo-calmodulin-like [K02183]
- CALM1 (118659208): calmodulin-1 [K02183]
- 118664770: calmodulin-like protein 5 [K02183]
- 118665751: calmodulin-alpha-like isoform X1 [K02183]
- CALM2 (118669030): calmodulin-2 [K02183]
- 118672571: LOW QUALITY PROTEIN: calmodulin-like protein 3 [K02183]
- 118677428: calmodulin-like [K02183]
- CLOCK (118668934): circadian locomoter output cycles protein kaput isoform X1 [K02223; EC 2.3.1.48]
- BMAL1 (118664847): aryl hydrocarbon receptor nuclear translocator-like protein 1 isoform X1 [K02296]
- PRKCA (118671569): protein kinase C alpha type isoform X1 [K02677; EC 2.7.11.13]
- GSK3B (118675932): glycogen synthase kinase-3 beta isoform X1 [K03083; EC 2.7.11.26]
- PPP2R1A (118649206): serine/threonine-protein phosphatase 2A 65 kDa regulatory subunit A alpha isoform [K03456]
- PPP2R1B (118664327): serine/threonine-protein phosphatase 2A 65 kDa regulatory subunit A beta isoform isoform X1 [K03456]
- DRD1 (118658066): dopamine receptor D1 [K04144]
- DRD2 (118664375): dopamine receptor D2 [K04145]
- DRD3 (118676717): dopamine receptor D3 [K04146]
- DRD4 (118649020): dopamine receptor D4 [K04147]
- CACNA1A (118652720): voltage-dependent P/Q-type calcium channel subunit alpha-1A isoform X1 [K04344]
- PRKACA (118652717): cAMP-dependent protein kinase catalytic subunit alpha [K04345; EC 2.7.11.11]
- PRKACB (118675444): cAMP-dependent protein kinase catalytic subunit beta isoform X1 [K04345; EC 2.7.11.11]
- GNG14 (118652667): putative guanine nucleotide-binding protein G(I)/G(S)/G(O) subunit gamma-14 isoform X1 [K04347]
- GNG12 (118677067): guanine nucleotide-binding protein G(I)/G(S)/G(O) subunit gamma-12 [K04347]
- PPP3CC (118658346): serine/threonine-protein phosphatase 2B catalytic subunit gamma isoform isoform X1 [K04348; EC 3.1.3.16]
- PPP3CB (118670147): serine/threonine-protein phosphatase 2B catalytic subunit beta isoform isoform X1 [K04348; EC 3.1.3.16]
- PPP3CA (118671846): serine/threonine-protein phosphatase 2B catalytic subunit alpha isoform isoform X1 [K04348; EC 3.1.3.16]
- PPP2R2B (118658359): serine/threonine-protein phosphatase 2A 55 kDa regulatory subunit B beta isoform isoform X1 [K04354]
- PPP2R2A (118659262): serine/threonine-protein phosphatase 2A 55 kDa regulatory subunit B alpha isoform isoform X1 [K04354]
- PPP2R2C (118666309): protein phosphatase 2, regulatory subunit B, gamma isoform X1 [K04354]
- PPP2R2D (118669650): serine/threonine-protein phosphatase 2A 55 kDa regulatory subunit B delta isoform isoform X1 [K04354]
- ATF4 (118649462): cyclic AMP-dependent transcription factor ATF-4 [K04374]
- 118666845: cyclic AMP-dependent transcription factor ATF-4-like [K04374]
- FOS (118658230): proto-oncogene c-Fos [K04379]
- PPP2CB (118650809): serine/threonine-protein phosphatase 2A catalytic subunit beta isoform isoform X1 [K04382; EC 3.1.3.16]
- PPP2CA (118658020): serine/threonine-protein phosphatase 2A catalytic subunit alpha isoform [K04382; EC 3.1.3.16]
- ARRB1 (118664634): beta-arrestin-1 isoform X1 [K04439]
- ARRB2 (118671946): beta-arrestin-2 isoform X1 [K04439]
- 118652068: mitogen-activated protein kinase 9-like [K04440; EC 2.7.11.24]
- MAPK9 (118657754): mitogen-activated protein kinase 9 isoform X1 [K04440; EC 2.7.11.24]
- MAPK10 (118670993): mitogen-activated protein kinase 10 isoform X1 [K04440; EC 2.7.11.24]
- MAPK8 (118679322): mitogen-activated protein kinase 8 isoform X1 [K04440; EC 2.7.11.24]
- MAPK11 (118657384): mitogen-activated protein kinase 11 isoform X1 [K04441; EC 2.7.11.24]
- MAPK13 (118660246): mitogen-activated protein kinase 13 [K04441; EC 2.7.11.24]
- MAPK14 (118660247): mitogen-activated protein kinase 14 isoform X1 [K04441; EC 2.7.11.24]
- ATF2 (118661230): cyclic AMP-dependent transcription factor ATF-2 isoform X1 [K04450]
- AKT1 (118655031): RAC-alpha serine/threonine-protein kinase isoform X1 [K04456; EC 2.7.11.1]
- AKT2 (118674834): RAC-beta serine/threonine-protein kinase [K04456; EC 2.7.11.1]
- AKT3 (118678909): RAC-gamma serine/threonine-protein kinase isoform X1 [K04456; EC 2.7.11.1]
- CAMK2D (118652970): calcium/calmodulin-dependent protein kinase type II subunit delta isoform X1 [K04515; EC 2.7.11.17]
- CAMK2A (118658714): calcium/calmodulin-dependent protein kinase type II subunit alpha isoform X1 [K04515; EC 2.7.11.17]
- CAMK2B (118665863): calcium/calmodulin-dependent protein kinase type II subunit beta isoform X1 [K04515; EC 2.7.11.17]
- CAMK2G (118670159): calcium/calmodulin-dependent protein kinase type II subunit gamma isoform X1 [K04515; EC 2.7.11.17]
- GNAO1 (118674453): guanine nucleotide-binding protein G(o) subunit alpha isoform X1 [K04534]
- GNB1 (118655599): guanine nucleotide-binding protein G(I)/G(S)/G(T) subunit beta-1 [K04536]
- GNB2 (118655733): guanine nucleotide-binding protein G(I)/G(S)/G(T) subunit beta-2 [K04537]
- GNB4 (118676150): guanine nucleotide-binding protein subunit beta-4 isoform X1 [K04538]
- GNB5 (118651993): guanine nucleotide-binding protein subunit beta-5 [K04539]
- GNG3 (118648957): guanine nucleotide-binding protein G(I)/G(S)/G(O) subunit gamma-3 [K04540]
- GNG4 (118678724): guanine nucleotide-binding protein G(I)/G(S)/G(O) subunit gamma-4 [K04541]
- 118653683: guanine nucleotide-binding protein G(I)/G(S)/G(O) subunit gamma-5-like [K04542]
- 118661166: guanine nucleotide-binding protein G(I)/G(S)/G(O) subunit gamma-5-like [K04542]
- 118663367: LOW QUALITY PROTEIN: guanine nucleotide-binding protein G(I)/G(S)/G(O) subunit gamma-5-like [K04542]
- 118666631: guanine nucleotide-binding protein G(I)/G(S)/G(O) subunit gamma-5-like [K04542]
- 118673940: guanine nucleotide-binding protein G(I)/G(S)/G(O) subunit gamma-5-like [K04542]
- GNG5 (118675273): guanine nucleotide-binding protein G(I)/G(S)/G(O) subunit gamma-5 [K04542]
- GNG7 (118658681): guanine nucleotide-binding protein G(I)/G(S)/G(O) subunit gamma-7 [K04543]
- GNG8 (118652811): guanine nucleotide-binding protein G(I)/G(S)/G(O) subunit gamma-8 [K04544]
- 118658043: guanine nucleotide-binding protein G(I)/G(S)/G(O) subunit gamma-10-like [K04545]
- GNG10 (118667187): guanine nucleotide-binding protein G(I)/G(S)/G(O) subunit gamma-10 [K04545]
- 118666214: guanine nucleotide-binding protein G(I)/G(S)/G(O) subunit gamma-11 [K04546]
- GNG13 (118652936): guanine nucleotide-binding protein G(I)/G(S)/G(O) subunit gamma-13 [K04547]
- 118666579: guanine nucleotide-binding protein G(T) subunit gamma-T1-like [K04548]
- GNGT2 (118672316): guanine nucleotide-binding protein G(I)/G(S)/G(O) subunit gamma-T2 [K04549]
- GNAI1 (118666051): guanine nucleotide-binding protein G(i) subunit alpha-1 isoform X1 [K04630]
- GNAI2 (118668456): guanine nucleotide-binding protein G(i) subunit alpha-2 [K04630]
- GNAI3 (118673502): guanine nucleotide-binding protein G(i) subunit alpha isoform X1 [K04630]
- 118675794: guanine nucleotide-binding protein G(i) subunit alpha-like [K04630]
- GNAS (118662565): guanine nucleotide-binding protein G(s) subunit alpha isoforms XLas isoform X1 [K04632]
- 118663143: neuroendocrine secretory protein 55-like [K04632]
- GNAL (118662539): guanine nucleotide-binding protein G(olf) subunit alpha [K04633]
- GNAQ (118667437): guanine nucleotide-binding protein G(q) subunit alpha [K04634]
- 118662034: voltage-gated sodium channel type I alpha [K04833]
- CACNA1B (118655312): voltage-dependent N-type calcium channel subunit alpha-1B [K04849]
- CACNA1C (118652154): voltage-dependent L-type calcium channel subunit alpha-1C isoform X1 [K04850]
- CACNA1D (118667975): LOW QUALITY PROTEIN: voltage-dependent L-type calcium channel subunit alpha-1D [K04851]
- ITPR1 (118668410): inositol 1,4,5-trisphosphate receptor type 1 isoform X1 [K04958]
- ITPR2 (118652119): inositol 1,4,5-trisphosphate receptor type 2 isoform X1 [K04959]
- ITPR3 (118679657): inositol 1,4,5-trisphosphate receptor type 3 isoform X1 [K04960]
- KCNJ3 (118662127): G protein-activated inward rectifier potassium channel 1 isoform X1 [K04997]
- KCNJ5 (118678506): G protein-activated inward rectifier potassium channel 4 isoform X1 [K04999]
- KCNJ6 (118675034): G protein-activated inward rectifier potassium channel 2 [K05000]
- KCNJ9 (118673633): G protein-activated inward rectifier potassium channel 3 [K05002]
- SLC6A3 (118657033): sodium-dependent dopamine transporter [K05036]
- GRIA1 (118658054): glutamate receptor 1 isoform X1 [K05197]
- GRIA2 (118659034): glutamate receptor 2 isoform X1 [K05198]
- GRIA3 (118654168): glutamate receptor 3 isoform X1 [K05199]
- GRIA4 (118664389): glutamate receptor 4 isoform X1 [K05200]
- GRIN2A (118656558): glutamate receptor ionotropic, NMDA 2A [K05209]
- GRIN2B (118652139): glutamate receptor ionotropic, NMDA 2B [K05210]
- DRD5 (118650079): dopamine receptor D5 [K05840]
- PLCB2 (118649794): 1-phosphatidylinositol 4,5-bisphosphate phosphodiesterase beta-2 isoform X1 [K05858; EC 3.1.4.11]
- PLCB1 (118663015): 1-phosphatidylinositol 4,5-bisphosphate phosphodiesterase beta-1 isoform X1 [K05858; EC 3.1.4.11]
- PLCB4 (118663147): 1-phosphatidylinositol 4,5-bisphosphate phosphodiesterase beta-4 isoform X1 [K05858; EC 3.1.4.11]
- PLCB3 (118665361): 1-phosphatidylinositol 4,5-bisphosphate phosphodiesterase beta-3 [K05858; EC 3.1.4.11]
- CREB1 (118661646): cyclic AMP-responsive element-binding protein 1 isoform X1 [K05870]
- PPP1CA (118665223): serine/threonine-protein phosphatase PP1-alpha catalytic subunit [K06269; EC 3.1.3.16]
- 118666814: serine/threonine-protein phosphatase PP1-gamma catalytic subunit A-like [K06269; EC 3.1.3.16]
- PPP1CB (118669147): serine/threonine-protein phosphatase PP1-beta catalytic subunit isoform X1 [K06269; EC 3.1.3.16]
- PPP1CC (118678222): serine/threonine-protein phosphatase PP1-gamma catalytic subunit [K06269; EC 3.1.3.16]
- GNB3 (118649724): guanine nucleotide-binding protein G(I)/G(S)/G(T) subunit beta-3 [K07825]
- GNG2 (118655246): guanine nucleotide-binding protein G(I)/G(S)/G(O) subunit gamma-2 isoform X1 [K07826]
- ADCY5 (118676734): adenylate cyclase type 5 isoform X1 [K08045; EC 4.6.1.1]
- SLC18A1 (118658601): MFS transporter, DHA1 family, solute carrier family 18 (vesicular amine transporter), member A1/2 [K08155]
- SLC18A2 (118669705): MFS transporter, DHA1 family, solute carrier family 18 (vesicular amine transporter), member A1/2 [K08155]
- GSK3A (118674033): glycogen synthase kinase-3 alpha [K08822; EC 2.7.11.26]
- CREB5 (118666077): cyclic AMP-responsive element-binding protein 5 isoform X1 [K09047]
- CREB3L3 (118658839): cyclic AMP-responsive element-binding protein 3-like protein 3 isoform X1 [K09048]
- CREB3L1 (118665089): cyclic AMP-responsive element-binding protein 3-like protein 1 [K09048]
- CREB3L2 (118666355): cyclic AMP-responsive element-binding protein 3-like protein 2 [K09048]
- CREB3 (118667339): cyclic AMP-responsive element-binding protein 3 isoform X1 [K09048]
- CREB3L4 (118673054): cyclic AMP-responsive element-binding protein 3-like protein 4 [K09048]
- ATF6B (118679616): cyclic AMP-dependent transcription factor ATF-6 beta [K09049]
- KIF5A (118650010): kinesin heavy chain [K10396; EC 5.6.1.3]
- KIF5C (118661865): kinesin heavy chain isoform X1 [K10396; EC 5.6.1.3]
- KIF5B (118676723): kinesin-1 heavy chain isoform X1 [K10396; EC 5.6.1.3]
- PPP2R3B (118657301): serine/threonine-protein phosphatase 2A regulatory subunit B'' subunit beta isoform X1 [K11583]
- PPP2R3A (118668147): serine/threonine-protein phosphatase 2A regulatory subunit B'' subunit alpha isoform X1 [K11583]
- PPP2R3C (118677985): serine/threonine-protein phosphatase 2A regulatory subunit B'' subunit gamma isoform X1 [K11583]
- PPP2R5E (118656278): serine/threonine-protein phosphatase 2A 56 kDa regulatory subunit epsilon isoform isoform X1 [K11584]
- PPP2R5D (118659834): serine/threonine-protein phosphatase 2A 56 kDa regulatory subunit delta isoform isoform X1 [K11584]
- PPP2R5C (118659943): serine/threonine-protein phosphatase 2A 56 kDa regulatory subunit gamma isoform isoform X1 [K11584]
- PPP2R5B (118665341): serine/threonine-protein phosphatase 2A 56 kDa regulatory subunit beta isoform isoform X1 [K11584]
- PPP2R5A (118672968): serine/threonine-protein phosphatase 2A 56 kDa regulatory subunit alpha isoform isoform X1 [K11584]
- CALY (118669670): neuron-specific vesicular protein calcyon [K15493]
- PPP1R1B (118672361): protein phosphatase 1 regulatory subunit 1B [K15494]
- PRKCB (118655815): protein kinase C beta type isoform X1 [K19662; EC 2.7.11.13]
- PRKCG (118660957): protein kinase C gamma type [K19663; EC 2.7.11.13]

Name of this pathway: Dopaminergic synapse - Myotis myotis (greater mouse-eared bat)
KEGG pathway mmyo04728
Class: Organismal Systems > Nervous system

Dopamine (DA) is an important and prototypical slow neurotransmitter in the mammalian brain, where it controls a variety of functions including locomotor activity, motivation and reward, learning and memory, and endocrine regulation. Once released from presynaptic axonal terminals, DA interacts with at least five receptor subtypes in the central nervous system (CNS), which have been divided into two groups: the D1-like receptors (D1Rs), comprising D1 and D5 receptors, both positively coupled to adenylyl cyclase and cAMP production, and the D2-like receptors (D2Rs), comprising D2, D3, and D4 receptors, whose activation results in inhibition of adenylyl cyclase and suppression of cAMP production. In addition, D1Rs and D2Rs modulate intracellular Ca2+ levels and a number of Ca2+ -dependent intracellular signaling processes. Through diverse cAMP- and Ca2+-dependent and - independent mechanisms, DA influences neuronal activity, synaptic plasticity, and behavior. Presynaptically localized D2Rs regulate synthesis and release of DA as the main autoreceptor of the dopaminergic system.
